Menaquinone biosynthesis in Pedobacter hartonius

Class: Quinol/quinone metabolism. Proteins placed by automatic annotation (unreviewed entries).

Sub-pathway: menaquinol from 1,4-dihydroxy-2-naphthoate
Step 2 of 2: demethylmenaquinone methyltransferase (EC 2.1.1.163). Genes: menG (SAMN05443550_111138, A0A1H4GUA9)
  a 2-demethylmenaquinol + S-adenosyl-L-methionine = a menaquinol + S-adenosyl-L-homocysteine + H(+) [RHEA:42640]

Not placed at a step:
Member: futalosine hydrolase (EC 3.2.2.26). Genes: mqnB (SAMN05443550_11911, A0A1H4HI08)
  futalosine + H2O = dehypoxanthine futalosine + hypoxanthine [RHEA:25904]
Member: aminodeoxyfutalosine synthase (EC 2.5.1.120). Genes: mqnE (SAMN05443550_112149, A0A1H4H0T7)
  3-[(1-carboxyvinyl)-oxy]benzoate + S-adenosyl-L-methionine + H2O = 6-amino-6-deoxyfutalosine + hydrogencarbonate + L-methionine + H(+) [RHEA:33075]
Member: 5,8-dihydroxy-2-naphthoate synthase (EC 4.1.99.29). Genes: mqnD (SAMN05443550_11910, A0A1H4HIN3)
  cyclic dehypoxanthinylfutalosinate = 1,4-dihydroxy-6-naphthoate + dihydroxyacetone [RHEA:33087]
Member: chorismate dehydratase (EC 4.2.1.151). Genes: mqnA (SAMN05443550_112147, A0A1H4H2Y6)
  chorismate = 3-[(1-carboxyvinyl)-oxy]benzoate + H2O [RHEA:40051]
